# Coenzyme metabolism > prenylquinone biosynthesis > ubiquinone biosynthesis > hexaprenyldihydroxybenzoate O-methyltransferase (COQ3)

Organism: Triticum aestivum
Source: MapMan bin assignment (PLAZA 5.0)

Genes assigned to this bin (3):
- LOC123151503 (ubiquinone biosynthesis O-methyltransferase, mitochondrial)
- LOC123165173 (ubiquinone biosynthesis O-methyltransferase, mitochondrial)
- LOC123160250 (ubiquinone biosynthesis O-methyltransferase, mitochondrial)

Identifier: 7.8.3.2
Parent bin: Coenzyme metabolism > prenylquinone biosynthesis > ubiquinone biosynthesis
